2093856.3 (emmamglass/ProbioticsAndWomensHealth): genome-scale metabolic model of Butyricimonas faecalis
File 2093856.3.sbml in the GitHub repository emmamglass/ProbioticsAndWomensHealth.

The model has 1027 reactions, 1111 metabolites and 811 genes. Metabolites by compartment: cytosol 1063, extracellular 48.
The model file names no subsystems; reactions are grouped by the subsystem or pathway that their identifiers have in BiGG, VMH, KEGG or MetaCyc, so a group may be only a fragment of its pathway.

Subsystems (reactions, genes):
- Reactions with no subsystem: 112, 132
- Purine metabolism: 59, 71
- Pyrimidine metabolism: 49, 55
- Exchange and demand reactions: 49, 0
- Fatty acid biosynthesis: 43, 14
- Transport: 40, 0
- Porphyrin and chlorophyll metabolism: 31, 36
- Arginine and proline metabolism: 29, 29
- Glycolysis / Gluconeogenesis: 23, 37
- Glycine, serine and threonine metabolism: 23, 26
- Alanine, aspartate and glutamate metabolism: 19, 32
- Ubiquinone and other terpenoid-quinone biosynthesis: 19, 22
- Lipopolysaccharide biosynthesis: 19, 21
- Cysteine and methionine metabolism: 18, 24
- Amino sugar and nucleotide sugar metabolism: 17, 25
- One carbon pool by folate: 17, 11
- Folate biosynthesis: 16, 16
- Pentose phosphate pathway: 16, 17
- Phenylalanine, tyrosine and tryptophan biosynthesis: 15, 13
- Histidine metabolism: 15, 15
- Glycerophospholipid metabolism: 14, 16
- Valine, leucine and isoleucine degradation: 13, 13
- Lysine biosynthesis: 12, 13
- Butanoate metabolism: 12, 11
- Nicotinate and nicotinamide metabolism: 11, 12
- Terpenoid backbone biosynthesis: 11, 9
- Pantothenate and CoA biosynthesis: 11, 9
- Phenylalanine metabolism: 10, 19
- Riboflavin metabolism: 9, 9
- Vitamin B6 metabolism: 9, 7
- Fatty Acid Degradation: 8, 8
- Drug metabolism - other enzymes: 8, 10
- Thiamine metabolism: 8, 13
- Fructose and mannose metabolism: 8, 12
- Pyruvate metabolism: 8, 10
- Peptidoglycan biosynthesis: 8, 10
- Glyoxylate and dicarboxylate metabolism: 7, 13
- Galactose metabolism: 7, 10
- Starch and sucrose metabolism: 7, 11
- Propanoate metabolism: 7, 8
- Biotin metabolism: 7, 8
- Citrate cycle (TCA cycle): 6, 11
- Pentose and glucuronate interconversions: 6, 5
- Chlorocyclohexane and chlorobenzene degradation: 6, 6
- Streptomycin biosynthesis: 6, 11
- Methane metabolism: 6, 12
- Lysine degradation: 6, 9
- Valine, leucine and isoleucine biosynthesis: 6, 4
- Glucosinolate biosynthesis: 6, 1
- Tryptophan metabolism: 5, 6
- Glycerolipid metabolism: 5, 7
- Chloroalkane and chloroalkene degradation: 5, 5
- Nitrogen metabolism: 5, 14
- Selenocompound metabolism: 5, 27
- Benzoate degradation: 5, 8
- Tyrosine metabolism: 5, 3
- beta-Alanine metabolism: 4, 5
- Glutathione metabolism: 4, 15
- Inositol phosphate metabolism: 4, 4
- D-Glutamine and D-glutamate metabolism: 4, 6
- Taurine and hypotaurine metabolism: 4, 3
- Aminobenzoate degradation: 4, 7
- Primary bile acid biosynthesis: 4, 1
- Monoterpenoid biosynthesis: 4, 1
- Ascorbate and aldarate metabolism: 3, 3
- D-Alanine metabolism: 3, 3
- Styrene degradation: 3, 5
- Xylene degradation: 3, 2
- Steroid hormone biosynthesis: 3, 2
- fatty acid beta-oxidation II (peroxisome): 3, 4
- Drug metabolism - cytochrome P450: 3, 1
- Retinol metabolism: 3, 2
- Limonene and pinene degradation: 2, 2
- Fluorobenzoate degradation: 2, 5
- Toluene degradation: 2, 5
- N-Glycan biosynthesis: 2, 7
- Carbon fixation in photosynthetic organisms: 2, 4
- Sphingolipid metabolism: 2, 3
- Arachidonic acid metabolism: 2, 8
- Phenylpropanoid biosynthesis: 2, 4
- Cyanoamino acid metabolism: 2, 3
- Butirosin and neomycin biosynthesis: 2, 4
- Caprolactam degradation: 2, 2
- Naphthalene degradation: 2, 1
- Tropane, piperidine and pyridine alkaloid biosynthesis: 2, 1
- capsaicin biosynthesis: 2, 0
- Fatty acid elongation: 1, 1
- enterobacterial common antigen biosynthesis: 1, 4
- Lipoic acid metabolism: 1, 2
- Glycosphingolipid biosynthesis - ganglio series: 1, 3
- molybdenum cofactor biosynthesis: 1, 2
- lactose degradation II: 1, 2
- Biosynthesis of unsaturated fatty acids: 1, 2
- Kdo transfer to lipid IVA III (Chlamydia): 1, 2
- Sulfur metabolism: 1, 2
- nylon-6 oligomer degradation: 1, 1
- Biosynthesis of type II polyketide backbone: 1, 1
- Carbon fixation pathways in prokaryotes: 1, 1
- acetyl-CoA fermentation to butanoate II: 1, 1
- superpathway of seleno-compound metabolism: 1, 1
- superpathway of (Kdo)2-lipid A biosynthesis: 1, 1
- pyruvate fermentation to acetate and lactate I: 1, 1
- superpathway of cytosolic glycolysis (plants), pyruvate dehydrogenase and TCA cycle: 1, 1
- Metabolism of xenobiotics by cytochrome P450: 1, 1
- S-methyl-5'-thioadenosine degradation III: 1, 1
- Biosynthesis of ansamycins: 1, 1
- Polyketide sugar unit biosynthesis: 1, 1
- cyanate degradation: 1, 1
- dTDP-3-acetamido-alpha-D-fucose biosynthesis: 1, 1
- 4-aminophenol degradation: 1, 0
- nitrate reduction V (assimilatory): 1, 0
- poly(ribitol phosphate) wall teichoic acid biosynthesis I (B. subtilis): 1, 0
- nitrite-dependent anaerobic methane oxidation: 1, 0
- rubber biosynthesis: 1, 0
- oleoresin monoterpene volatiles biosynthesis: 1, 0
- iron reduction and absorption: 1, 0
- nitrate reduction I (denitrification): 1, 0
- L-lysine biosynthesis I: 1, 0
- Bisphenol degradation: 1, 0
- L-methionine biosynthesis IV (archaea): 1, 0
- L-lysine fermentation to acetate and butanoate: 1, 0
- 1,3-propanediol biosynthesis (engineered): 1, 0

Biomass reaction Biomass Reaction: 0.4 Protein biosynthesis + 0.15 RNA transcription + 0.05 DNA replication + 0.05 Lipid + 0.2 Cell Wall polymer + 0.2 Cofactor Pool + 20 H2O + 20 ATP => Biomass + 20 ADP + 20 Phosphate